One subsystem of 2259134.3 (emmamglass/Bacterial_Pathogens_GENRE_Database), a genome-scale metabolic model of Sutterella megalosphaeroides: 5 reactions and 5 genes.
The model file names no subsystems; reactions are grouped by the subsystem or pathway that their identifiers have in BiGG, VMH, KEGG or MetaCyc, so a group may be only a fragment of its pathway.
Gene identifiers with a prefix, such as sutt:SUTMEG_00230, appear to be sequence matches in KEGG and can belong to other species.

reaction | equation | compartment | EC | gene rule | PMID
Malate Dehydrogenase (Oxaloacetate Decarboxylating) (Nadp+) | NADP + L-Malate ⇌ NADPH + CO2 + Pyruvate | cytosol | 1.1.1.40 | sutt:SUTMEG_00230 | -
ATP:pyruvate, water phosphotransferase | H2O + ATP + Pyruvate → Phosphoenolpyruvate + Phosphate + AMP + 3 H+ | cytosol | 2.7.9.2 | sutt:SUTMEG_09130 | -
(R)-Lactate:ferricytochrome-c 2-oxidoreductase | 2 Cytochrome c3+ + D-Lactate ⇌ Pyruvate + 2 H+ + 2 Cytochrome c2+ | cytosol | 1.1.2.4 | rru:Rru_A0442 | -
Acylphosphatase | H2O + Acetylphosphate → Phosphate + Acetate + H+ | cytosol | 3.6.1.7 | pecq:AD017_30410 | -
Lactate Racemase | L-Lactate ⇌ D-Lactate | cytosol | 5.1.2.1 | sutt:SUTMEG_10650 | -

Genes: sutt:SUTMEG_09130, sutt:SUTMEG_00230, pecq:AD017_30410, sutt:SUTMEG_10650, rru:Rru_A0442

Subsystem: Pyruvate metabolism